EMBL GEMs Aquamicrobium defluvii W13Z1: Transport, Outer Membrane
Organism: Aquamicrobium defluvii W13Z1
20 reactions and 7 genes.
The model file names no subsystems; reactions are grouped by the subsystem or pathway that their identifiers have in BiGG, VMH, KEGG or MetaCyc, so a group may be only a fragment of its pathway.

1. Ketogluconate transport via diffusion  extracellular to periplasm (2DHGLCNtex)
   2-Dehydro-D-gluconate [extracellular space] ⇌ 2-Dehydro-D-gluconate [periplasm]

2. 3-methylbutanoic acid transport via diffusion (extracellular to periplasm) (3MBtex)
   3-Methylbutanoic acid [extracellular space] ⇌ 3-Methylbutanoic acid [periplasm]
   Genes: WP_035022052.1 or WP_035032540.1

3. 4-hydroxybenzaldehyde transport via diffusion (extracellular to periplasm) (4HBALDtex)
   4-Hydroxybenzaldehyde [extracellular space] ⇌ 4-Hydroxybenzaldehyde [periplasm]
   Genes: WP_035022052.1 or WP_035032540.1

4. 4-Hydroxybenzoate transport (extracellular) (4HBZtex)
   4-Hydroxybenzoate [extracellular space] ⇌ 4-Hydroxybenzoate [periplasm]
   Genes: WP_035022052.1 or WP_035032540.1

5. Arsenate transporter (extracellular to periplasm) (ASO4tex)
   Arsenate [extracellular space] ⇌ Arsenate [periplasm]
   Genes: WP_035022052.1 or WP_035032540.1

6. Benzyl alcohol transport via diffusion (extraorganism to periplasm) (BZALCtex)
   Benzyl alcohol [periplasm] ⇌ Benzyl alcohol [extracellular space]
   Genes: WP_035022052.1 or WP_035032540.1

7. Conyferyl alcohol transport via diffusion  extracellular to periplasm (CONFRLtex)
   Coniferol [extracellular space] ⇌ Coniferol [periplasm]

8. Cromate transport via diffusion (extracellular to periplasm) (CRO4tex)
   Chromate [extracellular space] ⇌ Chromate [periplasm]
   Genes: WP_035022052.1 or WP_035032540.1

9. Fe-enterobactin transport via ton system (extracellular) (FEENTERtonex)
   Fe-enterobactin [extracellular space] + H+ [periplasm] → H+ [cytosol] + Fe-enterobactin [periplasm]

10. Guanine transport via diffusion (extracellular to periplasm) (GUAtex)
   Guanine [extracellular space] ⇌ Guanine [periplasm]
   Genes: WP_035022052.1 or WP_035032540.1

11. 4-hydroxyphenylacetate transport via diffusion (extracellular to periplasm) (HPAtex)
   4-Hydroxyphenylacetate [extracellular space] ⇌ 4-Hydroxyphenylacetate [periplasm]
   Genes: WP_035030013.1

12. Isobutyrate transport via diffusion (extracellular to periplasm) (IBTtex)
   Isobutyrate [extracellular space] ⇌ Isobutyrate [periplasm]
   Genes: WP_035022052.1 or WP_035032540.1

13. KDO(2)-lipid IV A transport via vector (periplasm to extracellular) (K2L4Atex)
   KDO(2)-lipid IV(A) [periplasm] → KDO(2)-lipid IV(A) [extracellular space]

14. Oxalate:Formate antiporter (extracellular to periplasm) (OXFOtex)
   Oxalate [extracellular space] ⇌ Oxalate [periplasm]
   Genes: WP_035022052.1 or WP_035032540.1

15. Toluene  outer membrane porin transport (TOLtex)
   Toluene [extracellular space] ⇌ Toluene [periplasm]
   Genes: WP_035022052.1 or WP_035032540.1

16. Vanillin transport via diffusion  extracellular to periplasm (VANLNtex)
   Vanillin [extracellular space] ⇌ Vanillin [periplasm]

17. Novobiocin transport via diffusion (extracellular to periplasm) (NOVBCNtex)
   Novobiocin [extracellular space] ⇌ Novobiocin [periplasm]
   Genes: none (spontaneous)

18. Novobiocin transport via TolC system (NOVBCNtpp)
   H+ [periplasm] + Novobiocin [periplasm] → H+ [cytosol] + Novobiocin [extracellular space]
   Genes: (WP_035025338.1 and WP_035025341.1 and WP_035026811.1) or (WP_035025338.1 and WP_035025341.1 and WP_035032525.1)

19. Rifampin transport via diffusion (extracellular to periplasm) (RFAMPtex)
   Rifampin [extracellular space] ⇌ Rifampin [periplasm]
   Genes: none (spontaneous)

20. Rifampin transport via TolC system (RFAMPtpp)
   H+ [periplasm] + Rifampin [periplasm] → H+ [cytosol] + Rifampin [extracellular space]
   Genes: (WP_035025338.1 and WP_035025341.1 and WP_035026811.1) or (WP_035025338.1 and WP_035025341.1 and WP_035032525.1)

Genes: WP_035022052.1, WP_035032540.1, WP_035030013.1, WP_035025338.1, WP_035025341.1, WP_035026811.1, WP_035032525.1